# Sulfur metabolism - Pseudanabaena sp. ABRG5-3
KEGG pathway pser00920
Organism: Pseudanabaena sp. ABRG5-3 (Prokaryotes > Bacteria > Cyanobacteriota > Pseudanabaena)
Genes are placed on KEGG's reference pathway by orthology. The organism may not use every step.
Class: Metabolism > Energy metabolism

Assimilatory sulfate reduction, sulfate => H2S (module M00176, complete in this genome)
(1) Sulfate <=> Adenylyl sulfate. ATP + Sulfate <=> Diphosphate + Adenylyl sulfate (R00529, EC 2.7.7.4). Catalysed by sulfate adenylyltransferase: sat (ABRG53_0289).
(2) Adenylyl sulfate => 3'-Phosphoadenylyl sulfate. ATP + Adenylyl sulfate <=> ADP + 3'-Phosphoadenylyl sulfate (R00509, EC 2.7.1.25). Catalysed by adenylylsulfate kinase: cysC (ABRG53_0472).
(3) 3'-Phosphoadenylyl sulfate => Sulfite. Thioredoxin + 3'-Phosphoadenylyl sulfate <=> Thioredoxin disulfide + Sulfite + Adenosine 3',5'-bisphosphate (R02021, EC 1.8.4.8). Catalysed by phosphoadenosine phosphosulfate reductase: ABRG53_0430.
(4) Sulfite <=> Hydrogen sulfide. Hydrogen sulfide + 6 Oxidized ferredoxin + 3 H2O <=> Sulfite + 6 Reduced ferredoxin + 6 H+ (R00859, EC 1.8.7.1). Catalysed by sulfite reductase (ferredoxin): sir (ABRG53_2935).

Cysteine biosynthesis, serine => cysteine (module M00021, complete in this genome)
(1) L-Serine => O-Acetyl-L-serine. L-Serine + Acetyl-CoA <=> O-Acetyl-L-serine + CoA (R00586, EC 2.3.1.30). Catalysed by serine O-acetyltransferase: cysE (ABRG53_2757), cysE (ABRG53_c054), nifP (ABRG53_d038).
(2) O-Acetyl-L-serine + Hydrogen sulfide => L-Cysteine. O-Acetyl-L-serine + Hydrogen sulfide <=> L-Cysteine + Acetate (R00897, EC 2.5.1.47). Catalysed by cysteine synthase: cysK (ABRG53_0909), cysM (ABRG53_3136), cysK (ABRG53_c053).

Further reactions
* 3'-Phosphoadenylyl sulfate => Adenylyl sulfate. 3'-Phosphoadenylyl sulfate + H2O <=> Adenylyl sulfate + Orthophosphate (R00508, EC 3.1.3.7). Catalysed by 3'(2'), 5'-bisphosphate nucleotidase: ABRG53_2979, ABRG53_3575.
* Hydrogen sulfide => Polysulfide. n Hydrogen sulfide + n Quinone <=> Polysulfide + n Hydroquinone (R10152, EC 1.8.5.4). Catalysed by sulfide:quinone oxidoreductase: ABRG53_d098.
* Thiosulfate => Sulfite. Thiosulfate + Cyanide ion <=> Sulfite + Thiocyanate (R01931, EC 2.8.1.1). Catalysed by thiosulfate/3-mercaptopyruvate sulfurtransferase: ABRG53_0868, ABRG53_c048.
* L-Homoserine => O-Succinyl-L-homoserine. Succinyl-CoA + L-Homoserine <=> CoA + O-Succinyl-L-homoserine (R01777, EC 2.3.1.46). Catalysed by homoserine O-acetyltransferase/O-succinyltransferase: metX (ABRG53_0405).
* Alkanesulfonate => Sulfite. Alkanesulfonate + Reduced FMN + Oxygen <=> Aldehyde + FMN + Sulfite + H2O (R07210, EC 1.14.14.5). Catalysed by FMN reductase: ssuE (ABRG53_c060).
* Methanesulfonic acid => Sulfite. Methanesulfonic acid + Reduced FMN + Oxygen <=> FMN + Sulfite + H2O + Formaldehyde (R10206, EC 1.14.14.34, 1.14.14.5). Catalysed by FMN reductase: ssuE.

Other genes on the map
* ABRG53_1876: sulfate ABC transporter, periplasmic sulfate-binding protein [K23163]
* sbpA (ABRG53_c083): sulfate ABC transporter substrate-binding protein [K23163]
* cysT (ABRG53_1875): sulfate ABC transporter, permease protein [K02046]
* ABRG53_c082: sulfate ABC transporter, permease protein [K02046]
* cysW (ABRG53_1874): sulfate ABC transporter, inner membrane subunit [K02047]
* cysW (ABRG53_c081): sulfate ABC transporter, inner membrane subunit [K02047]
* cysA (ABRG53_3796): sulfate transport system ATP-binding protein [K02045; EC 7.3.2.3]
* cysA (ABRG53_c051): sulfate/thiosulfate import ATP-binding protein [K02045; EC 7.3.2.3]
* ABRG53_c077: ABC transporter, substrate-binding protein, aliphatic sulphonates [K15553]
* ABRG53_c079: ABC transporter, substrate-binding protein, aliphatic sulphonates [K15553]
* ABRG53_e086: nitrate ABC transporter periplasmic nitrate-binding protein [K15553]
* ssuC (ABRG53_c062): aliphatic sulfonates transport permease protein [K15554]
* ABRG53_e087: ABC transporter, permease protein [K15554]
* ssuB (ABRG53_c061): aliphatic sulfonate ABC transporter ATP-binding protein [K15555; EC 7.6.2.14]
* ABRG53_e088: ABC transporter, ATP-binding protein [K15555; EC 7.6.2.14]

Modules complete in this genome
* Cysteine biosynthesis, serine => cysteine (M00021)
* Assimilatory sulfate reduction, sulfate => H2S (M00176)
